Organism: Populus trichocarpa
Source: MapMan bin assignment (PLAZA 5.0)

Scaffold nucleoporin (1):
LOC7477792

Scaffold nucleoporin (2):
LOC18094594 LOC7471642

Scaffold nucleoporin (1):
LOC18094702

Scaffold nucleoporin (1):
- LOC7489857 (nuclear pore complex protein NUP133)

Scaffold nucleoporin (1):
- LOC7478294 (nuclear pore complex protein NUP96)

Scaffold nucleoporin (1):
LOC7476700

Scaffold nucleoporin (1):
LOC112327891

Scaffold nucleoporin (1):
- LOC7497837 (protein SEH1)

Scaffold nucleoporin (1):
LOC7464063

Scaffold nucleoporin (2):
- LOC7478293 (protein RAE1)
- LOC7490684 (protein RAE1)

MapMan bin: Protein translocation > nucleus > nucleocytoplasmic transport > nuclear pore complex (NPC) > outer ring
Identifier: 23.5.1.1.1
Parent bin: Protein translocation > nucleus > nucleocytoplasmic transport > nuclear pore complex (NPC)
Child terms with annotated genes: Protein translocation > nucleus > nucleocytoplasmic transport > nuclear pore complex (NPC) > outer ring > scaffold nucleoporin (NUP160) (1); Protein translocation > nucleus > nucleocytoplasmic transport > nuclear pore complex (NPC) > outer ring > scaffold nucleoporin (ELYS) (2); Protein translocation > nucleus > nucleocytoplasmic transport > nuclear pore complex (NPC) > outer ring > scaffold nucleoporin (NUP107) (1); Protein translocation > nucleus > nucleocytoplasmic transport > nuclear pore complex (NPC) > outer ring > scaffold nucleoporin (NUP133) (1); Protein translocation > nucleus > nucleocytoplasmic transport > nuclear pore complex (NPC) > outer ring > scaffold nucleoporin (NUP96/MOS3) (1); Protein translocation > nucleus > nucleocytoplasmic transport > nuclear pore complex (NPC) > outer ring > scaffold nucleoporin (NUP75/85) (1); Protein translocation > nucleus > nucleocytoplasmic transport > nuclear pore complex (NPC) > outer ring > scaffold nucleoporin (NUP43) (1); Protein translocation > nucleus > nucleocytoplasmic transport > nuclear pore complex (NPC) > outer ring > scaffold nucleoporin (SEH1) (1); Protein translocation > nucleus > nucleocytoplasmic transport > nuclear pore complex (NPC) > outer ring > scaffold nucleoporin (ALADIN) (1); Protein translocation > nucleus > nucleocytoplasmic transport > nuclear pore complex (NPC) > outer ring > scaffold nucleoporin (RAE1) (2)
